Organism: Methylophilales bacterium MBRS-H7. Proteins placed by automatic annotation (unreviewed entries).

Sub-pathway: protoheme from protoporphyrin-IX
Step 1 of 1: protoporphyrin ferrochelatase (EC 4.98.1.1); coproporphyrin ferrochelatase (EC 4.99.1.9). Genes: hemH (VI33_05515, A0A0H4J271)
  heme b + 2 H(+) = protoporphyrin IX + Fe(2+) [RHEA:22584]
  Fe-coproporphyrin III + 2 H(+) = coproporphyrin III + Fe(2+) [RHEA:49572]

Pathway: protoheme biosynthesis (porphyrin-containing compound metabolism) in Methylophilales bacterium MBRS-H7.
